Organism: Malus domestica
Source: MapMan bin assignment (PLAZA 5.0)

Genes assigned to this bin (2):
- MD13G1079100
- MD16G1078900

MapMan bin: External stimuli response > light > UV-A/blue light > PLP-mediated photoperception > photoreceptor (PLP)
Identifier: 26.1.2.4.1
Parent bin: External stimuli response > light > UV-A/blue light > PLP-mediated photoperception
